Pathway: Alzheimer disease - Ursus americanus (American black bear)
KEGG pathway uar05010
Organism: Ursus americanus (American black bear) (Eukaryotes > Animals > Mammals > Carnivora)
Derived from the reference map by orthology, which does not show that the pathway is active here.
Class: Human Diseases > Neurodegenerative disease

Alzheimer disease (AD) is a chronic disorder that slowly destroys neurons and causes serious cognitive disability. AD is associated with senile plaques and neurofibrillary tangles (NFTs). Amyloid-beta (Abeta), a major component of senile plaques, has various pathological effects on cell and organelle function. To date genetic studies have revealed four genes that may be linked to autosomal dominant or familial early onset AD (FAD). These four genes include: amyloid precursor protein (APP), presenilin 1 (PS1), presenilin 2 (PS2) and apolipoprotein E (ApoE). All mutations associated with APP and PS proteins can lead to an increase in the production of Abeta peptides, specfically the more amyloidogenic form, Abeta42. It was proposed that Abeta form Ca2+ permeable pores and bind to and modulate multiple synaptic proteins, including NMDAR, mGluR5 and VGCC, leading to the overfilling of neurons with calcium ions. Consequently, cellular Ca2+ disruptions will lead to neuronal apoptosis, autophagy deficits, mitochondrial abnormality, defective neurotransmission, impaired synaptic plasticity and neurodegeneration in AD. FAD-linked PS1 mutation downregulates the unfolded protein response and leads to vulnerability to ER stress.

Interactions and regulation (reference wiring, genes placed by orthology)
* Key: -> activation, -| inhibition, => induced expression, =| repressed expression, --- binding, -+- dissociation, ..> indirect effect, -/- lost interaction, ... state change.
* APP --- NAE1; APBB1
* APP -| GAPDH group (GAPDH, 123776741 [GAPDH], 123786860 [GAPDH], 123787763 [GAPDH], 123793154 [GAPDH])
* MAPT -| ND1 group (ND1, ND2, ND3, ND4, ND4L, ND5, ND6, NDUFV1, NDUFV2, NDUFV3, NDUFA1, NDUFA2, NDUFA3, COXFA4L2, COXFA4, NDUFA5, NDUFA6, NDUFA7, NDUFA8, NDUFA9, NDUFA10, NDUFAB1, NDUFA11, NDUFA12, NDUFA13, NDUFB1, NDUFB2, NDUFB3, NDUFB4, NDUFB5, NDUFB6, NDUFB7, NDUFB8, NDUFB9, NDUFB10, NDUFB11, NDUFS1, NDUFS2, NDUFS3, NDUFS4, NDUFS5, NDUFS6, NDUFS7, NDUFS8, NDUFC1, NDUFC2, 123787661 [NDUFA1], 123794646 [NDUFA1], 123795955 [NDUFA1], 123798818 [NDUFA1], 123799762 [NDUFA1], 123793221 [NDUFA3], 123780485 [NDUFA4], 123786465 [NDUFA4], 123803761 [NDUFA12], 123778638 [NDUFB1])
* Manganese(2+) -| SDHA/SDHB/SDHC
* RTN3/RTN4 -| BACE1/BACE2
* Hg -| MME
* the complex of APOE + LPL -> LRP1
* Amyloid beta protein 40/Amyloid beta protein 42 -> PPID
* Amyloid beta protein 40/Amyloid beta protein 42 -| COX3 group (COX3, COX1, COX2, COX4I1, COX4I2, COX5A, COX5B, COX6A2, COX6A1, COX6B2, COX6B1, COX6C, COX7A2, COX7A1, COX7A2L, COX7B, COX7B2, COX7C, COX8A, 123784571 [COX5B], 123802677 [COX6A], 123798599 [COX6B], 123799314 [COX7B], 123789241 [COX7C], 123803966 [COX8]); HSD17B10
* PPID -> VDAC1 group (VDAC1, VDAC2, VDAC3, SLC25A4, SLC25A5, SLC25A31, SLC25A6, PPIF, LOC123788811)
* CYCS/123782054 [CYC]/123798082 [CYC] -> CASP9
* CASP9 -> CASP3
* APAF1 -> CASP9
* Amyloid beta protein 40/Amyloid beta protein 42 -> FAS/TNFRSF1A; CHRM1 group (CHRM1, CHRM3, CHRM5, GRM5); AGER; GRIN1 group (GRIN1, GRIN2A, GRIN2B, GRIN2C, GRIN2D); CACNA1C group (CACNA1C, CACNA1D, CACNA1F, CACNA1S); LOC123790761
* Amyloid beta protein 40/Amyloid beta protein 42 -> DKK4/DKK2/DKK1 (indirect effect)
* CHRM1 group -> GNAQ
* GNAQ -> PLCB3 group (PLCB3, PLCB1, PLCB4, PLCB2)
* PLCB3 group -> D-myo-Inositol 1,4,5-trisphosphate
* D-myo-Inositol 1,4,5-trisphosphate -> ITPR1/ITPR2/ITPR3
* FAS/TNFRSF1A -> FADD
* FADD -> CASP8
* CASP8 -> BID; CASP3
* DKK4/DKK2/DKK1 -| WNT1 group (WNT1, WNT2, WNT2B, WNT3A, WNT3, WNT4, WNT5B, WNT5A, WNT6, WNT7B, WNT7A, WNT8A, WNT8B, WNT9A, WNT9B, WNT10A, WNT10B, WNT11, WNT16)
* WNT1 group -> the complex of LRP5/LRP6 + FZD1 group (FZD1, FZD7, FZD2, FZD3, FZD4, FZD8, FZD5, FZD6, FZD10, FZD9)
* the complex of LRP5/LRP6 + FZD1 group -> DVL3/DVL2/DVL1
* DVL3/DVL2/DVL1 -| GSK3B
* GSK3B -> MAPT (phosphorylation)
* GSK3B -| CTNNB1 (phosphorylation)
* MAPT -| TUBA8 group (TUBA8, TUBA4A, TUBA1A, TUBA1C, TUBA1B, TUBAL3, 123785735 [TUBA], 123795654 [TUBA], 123803591 [TUBA]); TUBB3 group (TUBB3, TUBB4A, TUBB, TUBB4B, TUBB2A, TUBB2B, TUBB1, TUBB6)
* AGER -> NOX1/CYBB/123803818 [NOX4]; HRAS/KRAS/NRAS
* HRAS/KRAS/NRAS -> ARAF/BRAF/RAF1
* ARAF/BRAF/RAF1 -> MAP2K1/MAP2K2 (phosphorylation)
* MAP2K1/MAP2K2 -> MAPK3/MAPK1 (phosphorylation)
* NOX1/CYBB/123803818 [NOX4] -> Superoxide
* Superoxide -> RELA/NFKB1
* RELA/NFKB1 => NOS2; PTGS2; TNF; IL6; IL1A/IL1B; CSF1
* Calcium cation -> PPP3CC group (PPP3CC, PPP3CB, PPP3CA, PPP3R2, PPP3R1); NOS1; CAPN1/CAPN2; CALM3 group (CALM3, CALM2, CALML6, CALM1, CALML4, CALML3, 123802291 [CALM])
* Calcium cation -> MAPK3/MAPK1 (indirect effect)
* MAPK3/MAPK1 -> CASP3
* CALM3 group -> PPP3CC group
* PPP3CC group -> BAD (dephosphorylation)
* PPP3CC group -> GSK3B
* GSK3B -> ARAF/BRAF/RAF1; MAP2K1/MAP2K2 (phosphorylation)
* NOS1 -> Nitric oxide
* CAPN1/CAPN2 -> CDK5R1
* PSEN1/PSEN2 -> RYR3; ITPR1/ITPR2/ITPR3
* PSEN1/PSEN2 -| EIF2AK3; ERN1
* PSEN1/PSEN2 -| ATF6 (indirect effect)
* EIF2AK3 -> EIF2S1
* EIF2S1 -> ATF4
* ATF4 => DDIT3
* ERN1 -> XBP1
* ERN1 --- TRAF2
* TRAF2 -> MAP3K5
* MAP3K5 -> MAP2K7 (phosphorylation)
* MAP2K7 -> MAPK10/MAPK9/MAPK8 (phosphorylation)
* ATF6 => XBP1; DDIT3
* Amyloid beta protein 40/Amyloid beta protein 42 -| the complex of PSMA6 group (PSMA6, PSMA2, PSMA4, PSMA8, PSMA7, PSMA5, PSMA1, PSMA3, PSMB6, PSMB7, PSMB3, PSMB2, PSMB5, PSMB1, PSMB4, 123795595 [PSMA1], 123798576 [PSMB3], 123778883 [PSMB1]) + PSMC2 group (PSMC2, PSMC1, PSMC4, PSMC6, PSMC3, PSMC5, PSMD2, PSMD1, PSMD3, PSMD9, PSMD12, PSMD11, PSMD6, PSMD7, PSMD13, PSMD4, PSMD14, PSMD8, ADRM1, SEM1, 123797383 [PSMD6], 123796487 [SHFM1])
* LOC123792512 -> CASP3
* Zinc cation -> GSK3B
* Amyloid beta protein 40/Amyloid beta protein 42 -> MAP3K5
* Fe2+ -> CDK5
* CDK5 -> GSK3B
* CDK5 -> MAPT (phosphorylation)
* CDK5R1 -> MAPT (phosphorylation)
* CASP3 -> MAPT
* CASP7 -> MAPT
* PSEN1 -> GSK3B
* GSK3B -| KIF5C group (KIF5C, KIF5B, KIF5A, KLC2, KLC1, KLC4, KLC3) (phosphorylation)
* [Protein]-N(epsilon)-(carboxymethyl)lysine/[Protein]-N(epsilon)-(carboxyethyl)lysine/[Protein]-pyrraline -> AGER
* AMBRA1 -> BECN1/BECN2 (phosphorylation)
* TNF -> TNFRSF1A
* INS -> INSR
* INSR -> IRS1 group (IRS1, IRS2, IRS4, 123777346 [IRS3]) (phosphorylation)
* IRS1 group -> PIK3CD group (PIK3CD, PIK3CA, PIK3CB, PIK3R2, PIK3R3, PIK3R1)
* PIK3CD group -> Phosphatidylinositol-3,4,5-trisphosphate
* Phosphatidylinositol-3,4,5-trisphosphate -> AKT2/AKT3/AKT1
* EIF2AK2 -| IRS1 group (phosphorylation)
* MAPK10/MAPK9/MAPK8 -| IRS1 group (phosphorylation)
* CHUK/IKBKB/IKBKG -| IRS1 group (phosphorylation)
* MTOR -| the complex of ULK1/ULK2 + ATG13 + RB1CC1 + ATG101 (phosphorylation)
* the complex of BECN1/BECN2 + PIK3R4 + PIK3C3 + ATG14 + NRBF2 -> 1-Phosphatidyl-1D-myo-inositol 3-phosphate
* 1-Phosphatidyl-1D-myo-inositol 3-phosphate -> WIPI2/WIPI1
* ATG2A/ATG2B --- WIPI2/WIPI1

Genes
* 123776741: LOW QUALITY PROTEIN: glyceraldehyde-3-phosphate dehydrogenase-like [K00134; EC 1.2.1.12]
* GAPDH (123781548): glyceraldehyde-3-phosphate dehydrogenase [K00134; EC 1.2.1.12]
* 123786860: LOW QUALITY PROTEIN: glyceraldehyde-3-phosphate dehydrogenase-like [K00134; EC 1.2.1.12]
* 123787763: LOW QUALITY PROTEIN: glyceraldehyde-3-phosphate dehydrogenase-like [K00134; EC 1.2.1.12]
* 123793154: glyceraldehyde-3-phosphate dehydrogenase-like [K00134; EC 1.2.1.12]
* WNT2 (123789031): protein Wnt-2 [K00182]
* WNT2B (123795067): protein Wnt-2b [K00182]
* SDHA (123799114): succinate dehydrogenase [ubiquinone] flavoprotein subunit, mitochondrial isoform X1 [K00234; EC 1.3.5.1]
* SDHB (123796770): succinate dehydrogenase [ubiquinone] iron-sulfur subunit, mitochondrial [K00235; EC 1.3.5.1]
* SDHC (123783229): succinate dehydrogenase cytochrome b560 subunit, mitochondrial [K00236]
* WNT3A (123797350): LOW QUALITY PROTEIN: protein Wnt-3a [K00312]
* WNT3 (123803212): proto-oncogene Wnt-3 [K00312]
* WNT4 (123782322): protein Wnt-4 isoform X1 [K00408]
* UQCRFS1 (123776651): cytochrome b-c1 complex subunit Rieske, mitochondrial [K00411; EC 7.1.1.8]
* CYTB (804840): cytochrome b [K00412]
* CYC1 (123779343): ubiquinol-cytochrome c reductase cytochrome c1 subunit [K00413]
* UQCRC1 (123779962): ubiquinol-cytochrome c reductase core subunit 1 [K00414]
* UQCRC2 (123778813): ubiquinol-cytochrome c reductase core subunit 2 [K00415]
* UQCRH (123793744): ubiquinol-cytochrome c reductase subunit 6 [K00416]
* UQCRB (123797864): ubiquinol-cytochrome c reductase subunit 7 [K00417]
* UQCRQ (123790360): ubiquinol-cytochrome c reductase subunit 8 [K00418]
* UQCR10 (123788258): ubiquinol-cytochrome c reductase subunit 9 [K00419]
* UQCR11 (123794011): ubiquinol-cytochrome c reductase subunit 10 [K00420]
* WNT5B (123778248): protein Wnt-5b [K00444]
* WNT5A (123798771): protein Wnt-5a [K00444]
* WNT6 (123779462): protein Wnt-6 [K00445]
* WNT7B (123780840): protein Wnt-7b [K00572]
* WNT7A (123802020): protein Wnt-7a [K00572]
* WNT8A (123790582): protein Wnt-8a [K00714]
* WNT8B (123795867): protein Wnt-8b [K00714]
* PIK3C3 (123787345): phosphatidylinositol 3-kinase catalytic subunit type 3 isoform X1 [K00914; EC 2.7.1.137]
* PIK3CD (123779078): phosphatidylinositol 4,5-bisphosphate 3-kinase catalytic subunit delta isoform isoform X1 [K00922; EC 2.7.1.153]
* PIK3CA (123786407): phosphatidylinositol 4,5-bisphosphate 3-kinase catalytic subunit alpha isoform [K00922; EC 2.7.1.153]
* PIK3CB (123788422): phosphatidylinositol 4,5-bisphosphate 3-kinase catalytic subunit beta isoform isoform X1 [K00922; EC 2.7.1.153]
* LPL (123789904): lipoprotein lipase [K01059; EC 3.1.1.34]
* WNT9A (123797351): protein Wnt-9a isoform X1 [K01064]
* WNT9B (123803160): protein Wnt-9b [K01064]
* WNT10A (123779460): protein Wnt-10a [K01357]
* WNT10B (123794643): protein Wnt-10b [K01357]
* CAPN1 (123778287): calpain-1 catalytic subunit [K01367; EC 3.4.22.52]
* WNT11 (123804241): protein Wnt-11 [K01384]
* MME (123801890): neprilysin [K01389; EC 3.4.24.11]
* IDE (123800276): insulin-degrading enzyme isoform X1 [K01408; EC 3.4.24.56]
* WNT16 (123789562): protein Wnt-16 [K01558]
* APAF1 (123780504): apoptotic protease-activating factor 1 [K02084]
* APC (123779308): adenomatous polyposis coli protein isoform X1 [K02085]
* APC2 (123794019): adenomatous polyposis coli protein 2 [K02085]
* CDK5 (123788779): cyclin-dependent-like kinase 5 [K02090; EC 2.7.11.22]
* CTNNB1 (123792803): catenin beta-1 [K02105]
* ATP8 (804836): ATP synthase F0 subunit 8 [K02125]
* ATP6 (804838): ATP synthase F0 subunit 6 [K02126]
* ATP5PB (123795077): ATP synthase F(0) complex subunit B1, mitochondrial [K02127]
* ATP5MC3 (123794098): ATP synthase F(0) complex subunit C3, mitochondrial [K02128]
* ATP5MC2 (123794686): ATP synthase F(0) complex subunit C2, mitochondrial [K02128]
* ATP5MC1 (123802874): ATP synthase F(0) complex subunit C1, mitochondrial [K02128]
* ATP5PF (123784171): ATP synthase-coupling factor 6, mitochondrial [K02131]
* ATP5F1A (123787354): ATP synthase subunit alpha, mitochondrial [K02132]
* ATP5F1B (123787239): ATP synthase subunit beta, mitochondrial [K02133; EC 7.1.2.2]
* ATP5F1D (123794039): ATP synthase subunit delta, mitochondrial [K02134]
* ATP5F1E (123803295): ATP synthase subunit epsilon, mitochondrial [K02135]
* ATP5F1C (123802301): ATP synthase subunit gamma, mitochondrial isoform X1 [K02136]
* ATP5PO (123784215): ATP synthase subunit O, mitochondrial [K02137]
* 123797560: F-type H+-transporting ATPase subunit d [K02138]
* ATP5PD (123802976): ATP synthase subunit d, mitochondrial [K02138]
* AXIN1 (123783241): axin-1 isoform X1 [K02157]
* BAD (123778440): bcl2-associated agonist of cell death [K02158]
* DKK4 (123780296): dickkopf-related protein 4 [K02165]
* DKK2 (123793383): dickkopf-related protein 2 [K02165]
* DKK1 (123795500): dickkopf-related protein 1 [K02165]
* CALM3 (123778741): calmodulin-3 [K02183]
* CALM2 (123785908): calmodulin-2 [K02183]
* CALML6 (123796079): calmodulin-like protein 6 [K02183]
* CALM1 (123798898): calmodulin-1 [K02183]
* CALML4 (123800842): calmodulin-like protein 4 isoform X1 [K02183]
* 123802291: calmodulin-like [K02183]
* CALML3 (123802321): calmodulin-like protein 3 [K02183]
* CASP3 (123784520): caspase-3 [K02187; EC 3.4.22.56]
* FZD2 (123802992): frizzled-2 [K02235]
* COX1 (804835): cytochrome c oxidase subunit I [K02256; EC 7.1.1.9]
* COX2 (804844): cytochrome c oxidase subunit II [K02261]
* COX3 (804841): cytochrome c oxidase subunit III [K02262]
* COX4I1 (123776617): cytochrome c oxidase subunit 4 [K02263]
* COX4I2 (123798702): cytochrome c oxidase subunit 4 [K02263]
* COX5A (123790674): cytochrome c oxidase subunit 5a [K02264]
* COX5B (123776038): cytochrome c oxidase subunit 5b [K02265]
* 123784571: cytochrome c oxidase subunit 5b [K02265]
* COX6A2 (123784685): cytochrome c oxidase subunit 6a [K02266]
* COX6A1 (123788280): cytochrome c oxidase subunit 6a [K02266]
* 123802677: cytochrome c oxidase subunit 6a [K02266]
* COX6B2 (123787036): cytochrome c oxidase subunit 6b [K02267]
* COX6B1 (123793890): cytochrome c oxidase subunit 6b [K02267]
* 123798599: cytochrome c oxidase subunit 6b [K02267]
* COX6C (123797844): cytochrome c oxidase subunit 6c [K02268]
* COX7A2 (123796368): cytochrome c oxidase subunit 7a [K02270]
* COX7A1 (123797362): cytochrome c oxidase subunit 7a [K02270]
* COX7A2L (123799794): cytochrome c oxidase subunit 7a [K02270]
* COX7B (123794870): cytochrome c oxidase subunit 7b [K02271]
* 123799314: cytochrome c oxidase subunit 7b [K02271]
* COX7B2 (123803988): cytochrome c oxidase subunit 7b [K02271]
* 123789241: cytochrome c oxidase subunit 7c [K02272]
* COX7C (123791502): cytochrome c oxidase subunit 7c [K02272]
* COX8A (123778503): cytochrome c oxidase subunit 8 [K02273]
* 123803966: cytochrome c oxidase subunit 8 [K02273]
* FZD3 (123777397): frizzled-3 [K02329]
* DVL3 (123778942): segment polarity protein dishevelled homolog DVL-3 isoform X1 [K02353]
* DVL2 (123792171): segment polarity protein dishevelled homolog DVL-2 isoform X1 [K02353]
* DVL1 (123796097): segment polarity protein dishevelled homolog DVL-1 isoform X1 [K02353]
* FZD4 (123803840): frizzled-4 [K02354]
* FADD (123778464): FAS-associated death domain protein [K02373]
* FZD8 (123784863): frizzled-8 [K02375]
* FZD5 (123798254): frizzled-5 [K02375]
* FZD6 (123797814): frizzled-6 [K02376]
* FZD1 (123789304): frizzled-1 [K02432]
* FZD7 (123798210): frizzled-7 [K02432]
* NFKB1 (123788912): nuclear factor NF-kappa-B p105 subunit isoform X1 [K02580]
* PIK3R2 (123779926): phosphatidylinositol 3-kinase regulatory subunit beta [K02649]
* PIK3R3 (123793748): phosphatidylinositol 3-kinase regulatory subunit gamma isoform X1 [K02649]
* PIK3R1 (123800228): phosphatidylinositol 3-kinase regulatory subunit alpha isoform X1 [K02649]
* PSMA1 (123791664): proteasome subunit alpha type-1 [K02725; EC 3.4.25.1]
* 123795595: LOW QUALITY PROTEIN: proteasome subunit alpha type-1-like [K02725; EC 3.4.25.1]
* PSMA2 (123789444): proteasome subunit alpha type-2 [K02726; EC 3.4.25.1]
* PSMA3 (123800569): proteasome subunit alpha type-3 [K02727; EC 3.4.25.1]
* PSMA4 (123796868): proteasome subunit alpha type-4 isoform X1 [K02728; EC 3.4.25.1]
* PSMA5 (123795114): proteasome subunit alpha type-5 [K02729; EC 3.4.25.1]
* PSMA6 (123793908): proteasome subunit alpha type-6 [K02730; EC 3.4.25.1]
* PSMA8 (123782020): proteasome subunit alpha-type 8 [K02731; EC 3.4.25.1]
* PSMA7 (123790734): proteasome subunit alpha type-7 [K02731; EC 3.4.25.1]
* PSMB1 (123775436): proteasome subunit beta type-1 [K02732; EC 3.4.25.1]
* 123778883: proteasome subunit beta type-1-like [K02732; EC 3.4.25.1]
* PSMB2 (123782246): proteasome subunit beta type-2 isoform X1 [K02734; EC 3.4.25.1]
* PSMB3 (123786545): proteasome subunit beta type-3 [K02735; EC 3.4.25.1]
* 123798576: LOW QUALITY PROTEIN: proteasome subunit beta type-3-like [K02735; EC 3.4.25.1]
* PSMB4 (123787709): proteasome subunit beta type-4 [K02736; EC 3.4.25.1]
* PSMB5 (123795788): proteasome subunit beta type-5 [K02737; EC 3.4.25.1]
* PSMB6 (123792196): proteasome subunit beta type-6 [K02738; EC 3.4.25.1]
* PSMB7 (123787983): proteasome subunit beta type-7 [K02739; EC 3.4.25.1]
* HRAS (123775506): GTPase HRas isoform X1 [K02833]
* FZD10 (123780512): frizzled-10 [K02842]
* FZD9 (123784748): frizzled-9 [K02842]
* PSMD2 (123778954): 26S proteasome non-ATPase regulatory subunit 2 [K03028]
* PSMD4 (123787716): 26S proteasome non-ATPase regulatory subunit 4 isoform X1 [K03029]
* PSMD14 (123781367): 26S proteasome non-ATPase regulatory subunit 14 [K03030]
* PSMD8 (123784613): 26S proteasome non-ATPase regulatory subunit 8 [K03031]
* PSMD1 (123790079): 26S proteasome non-ATPase regulatory subunit 1 isoform X1 [K03032]
* PSMD3 (123781828): 26S proteasome non-ATPase regulatory subunit 3 [K03033]
* PSMD12 (123802989): 26S proteasome non-ATPase regulatory subunit 12 [K03035]
* PSMD11 (123776907): 26S proteasome non-ATPase regulatory subunit 11 [K03036]
* 123797383: 26S proteasome regulatory subunit N7 [K03037]
* PSMD6 (123798817): 26S proteasome non-ATPase regulatory subunit 6 isoform X1 [K03037]
* PSMD7 (123796376): 26S proteasome non-ATPase regulatory subunit 7 [K03038]
* PSMD13 (123775544): 26S proteasome non-ATPase regulatory subunit 13 isoform X1 [K03039]
* PSMC2 (123789377): 26S proteasome regulatory subunit 7 [K03061]
* PSMC1 (123798900): 26S proteasome regulatory subunit 4 [K03062]
* PSMC4 (123784136): 26S proteasome regulatory subunit 6B [K03063]
* PSMC6 (123800643): 26S proteasome regulatory subunit 10B [K03064]
* PSMC3 (123785025): 26S proteasome regulatory subunit 6A isoform X1 [K03065]
* PSMC5 (123803021): 26S proteasome regulatory subunit 8 isoform X1 [K03066]
* LRP5 (123778354): low-density lipoprotein receptor-related protein 5 [K03068]
* LRP6 (123781781): low-density lipoprotein receptor-related protein 6 [K03068]
* FRAT1 (123783969): proto-oncogene FRAT1 [K03069]
* GSK3B (123784023): glycogen synthase kinase-3 beta isoform X1 [K03083; EC 2.7.11.26]
* FRAT2 (123783968): GSK-3-binding protein FRAT2 [K03096]
* CSNK2A2 (123798458): casein kinase II subunit alpha' isoform X1 [K03097; EC 2.7.11.1]
* CSNK2A1 (123798805): casein kinase II subunit alpha isoform X1 [K03097; EC 2.7.11.1]
* CSNK2B (123791006): casein kinase II subunit beta [K03115]
* TNF (123791076): tumor necrosis factor [K03156]
* TNFRSF1A (123781572): tumor necrosis factor receptor superfamily member 1A [K03158]
* TRAF2 (123796334): TNF receptor-associated factor 2 isoform X1 [K03173; EC 2.3.2.27]
* WNT1 (123794641): proto-oncogene Wnt-1 [K03209]
* EIF2S1 (123800625): eukaryotic translation initiation factor 2 subunit 1 [K03237]
* CAPN2 (123791973): calpain-2 catalytic subunit [K03853; EC 3.4.22.53]
* ND1 (804833): NADH dehydrogenase subunit 1 [K03878; EC 7.1.1.2]
* ND2 (804834): NADH dehydrogenase subunit 2 [K03879; EC 7.1.1.2]
* ND3 (804845): NADH dehydrogenase subunit 3 [K03880; EC 7.1.1.2]
* ND4 (804839): NADH dehydrogenase subunit 4 [K03881; EC 7.1.1.2]
* ND4L (804842): NADH dehydrogenase subunit 4L [K03882; EC 7.1.1.2]
* ND5 (804837): NADH dehydrogenase subunit 5 [K03883; EC 7.1.1.2]
* ND6 (804843): NADH dehydrogenase subunit 6 [K03884; EC 7.1.1.2]
* NDUFS1 (123798236): NADH-ubiquinone oxidoreductase 75 kDa subunit, mitochondrial [K03934; EC 7.1.1.2]
* NDUFS2 (123783503): NADH dehydrogenase [ubiquinone] iron-sulfur protein 2, mitochondrial [K03935; EC 7.1.1.2]
* NDUFS3 (123785035): NADH dehydrogenase [ubiquinone] iron-sulfur protein 3, mitochondrial [K03936; EC 7.1.1.2]
* NDUFS4 (123803707): NADH dehydrogenase [ubiquinone] iron-sulfur protein 4, mitochondrial [K03937]
* NDUFS5 (123776125): NADH dehydrogenase [ubiquinone] iron-sulfur protein 5 [K03938]
* NDUFS6 (123799093): NADH dehydrogenase [ubiquinone] iron-sulfur protein 6, mitochondrial isoform X1 [K03939]
* NDUFS7 (123794024): NADH dehydrogenase [ubiquinone] iron-sulfur protein 7, mitochondrial [K03940; EC 7.1.1.2]
* NDUFS8 (123778395): NADH dehydrogenase [ubiquinone] iron-sulfur protein 8, mitochondrial isoform X1 [K03941; EC 7.1.1.2]
* NDUFV1 (123778416): NADH dehydrogenase [ubiquinone] flavoprotein 1, mitochondrial isoform X1 [K03942; EC 7.1.1.2]
* NDUFV2 (123789911): NADH dehydrogenase [ubiquinone] flavoprotein 2, mitochondrial [K03943; EC 7.1.1.2]
* NDUFV3 (123777477): NADH dehydrogenase [ubiquinone] flavoprotein 3, mitochondrial isoform X1 [K03944]
* NDUFA1 (123785620): NADH dehydrogenase [ubiquinone] 1 alpha subcomplex subunit 1 [K03945]
* 123787661: NADH dehydrogenase (ubiquinone) 1 alpha subcomplex subunit 1 [K03945]
* 123794646: NADH dehydrogenase (ubiquinone) 1 alpha subcomplex subunit 1 [K03945]
* 123795955: NADH dehydrogenase (ubiquinone) 1 alpha subcomplex subunit 1 [K03945]
* 123798818: NADH dehydrogenase (ubiquinone) 1 alpha subcomplex subunit 1 [K03945]
* 123799762: NADH dehydrogenase (ubiquinone) 1 alpha subcomplex subunit 1 [K03945]
* NDUFA2 (123790272): NADH dehydrogenase [ubiquinone] 1 alpha subcomplex subunit 2 [K03946]
* NDUFA3 (123786983): NADH dehydrogenase [ubiquinone] 1 alpha subcomplex subunit 3 [K03947]
* 123793221: NADH dehydrogenase (ubiquinone) 1 alpha subcomplex subunit 3 [K03947]
* 123780485: NADH dehydrogenase (ubiquinone) 1 alpha subcomplex subunit 4 [K03948]
* 123786465: NADH dehydrogenase (ubiquinone) 1 alpha subcomplex subunit 4 [K03948]
* COXFA4L2 (123787225): NADH dehydrogenase [ubiquinone] 1 alpha subcomplex subunit 4-like 2 [K03948]
* COXFA4 (123789236): cytochrome c oxidase subunit NDUFA4 [K03948]
* NDUFA5 (123789009): NADH dehydrogenase [ubiquinone] 1 alpha subcomplex subunit 5 isoform X1 [K03949]
* NDUFA6 (123780547): NADH dehydrogenase [ubiquinone] 1 alpha subcomplex subunit 6 [K03950]
* NDUFA7 (123777567): NADH dehydrogenase [ubiquinone] 1 alpha subcomplex subunit 7 [K03951]
* NDUFA8 (123788004): NADH dehydrogenase [ubiquinone] 1 alpha subcomplex subunit 8 [K03952]
* NDUFA9 (123781567): NADH dehydrogenase [ubiquinone] 1 alpha subcomplex subunit 9, mitochondrial isoform X1 [K03953]
* NDUFA10 (123790007): NADH dehydrogenase [ubiquinone] 1 alpha subcomplex subunit 10, mitochondrial isoform X1 [K03954]
* NDUFAB1 (123778825): acyl carrier protein, mitochondrial [K03955]
* NDUFA11 (123779018): NADH dehydrogenase [ubiquinone] 1 alpha subcomplex subunit 11 [K03956]
* 123778638: NADH dehydrogenase (ubiquinone) 1 beta subcomplex subunit 1 [K03957]
* NDUFB1 (123798882): NADH dehydrogenase [ubiquinone] 1 beta subcomplex subunit 1 [K03957]
* NDUFB2 (123788874): NADH dehydrogenase [ubiquinone] 1 beta subcomplex subunit 2, mitochondrial [K03958]
* NDUFB3 (123798195): NADH dehydrogenase [ubiquinone] 1 beta subcomplex subunit 3 [K03959]
* NDUFB4 (123784016): NADH dehydrogenase [ubiquinone] 1 beta subcomplex subunit 4 [K03960]
* NDUFB5 (123786415): NADH dehydrogenase [ubiquinone] 1 beta subcomplex subunit 5, mitochondrial [K03961]
* NDUFB6 (123781024): NADH dehydrogenase [ubiquinone] 1 beta subcomplex subunit 6 isoform X1 [K03962]
* NDUFB7 (123801757): NADH dehydrogenase [ubiquinone] 1 beta subcomplex subunit 7 [K03963]
* NDUFB8 (123795870): NADH dehydrogenase [ubiquinone] 1 beta subcomplex subunit 8, mitochondrial [K03964]
* NDUFB9 (123797719): NADH dehydrogenase [ubiquinone] 1 beta subcomplex subunit 9 [K03965]
* NDUFB10 (123783789): NADH dehydrogenase [ubiquinone] 1 beta subcomplex subunit 10 [K03966]
* NDUFC1 (123793273): NADH dehydrogenase [ubiquinone] 1 subunit C1, mitochondrial [K03967]
* NDUFC2 (123804239): NADH dehydrogenase [ubiquinone] 1 subunit C2 [K03968]
* CHRM1 (123789797): muscarinic acetylcholine receptor M1 [K04129]
* CHRM3 (123795530): muscarinic acetylcholine receptor M3 [K04131]
* CHRM5 (123776435): muscarinic acetylcholine receptor M5 [K04133]
* PPP3CC (123777460): serine/threonine-protein phosphatase 2B catalytic subunit gamma isoform isoform X1 [K04348; EC 3.1.3.16]
* PPP3CB (123782828): serine/threonine-protein phosphatase 2B catalytic subunit beta isoform isoform X1 [K04348; EC 3.1.3.16]
* PPP3CA (123788880): serine/threonine-protein phosphatase 2B catalytic subunit alpha isoform isoform X1 [K04348; EC 3.1.3.16]
* BRAF (123788872): serine/threonine-protein kinase B-raf isoform X1 [K04365; EC 2.7.11.1]
* RAF1 (123802053): RAF proto-oncogene serine/threonine-protein kinase isoform X1 [K04366; EC 2.7.11.1]
* MAP2K1 (123800861): dual specificity mitogen-activated protein kinase kinase 1 isoform X1 [K04368; EC 2.7.12.2]
* MAP2K2 (123796818): dual specificity mitogen-activated protein kinase kinase 2 [K04369; EC 2.7.12.2]
* MAPK3 (123784602): mitogen-activated protein kinase 3 [K04371; EC 2.7.11.24]
* MAPK1 (123795639): mitogen-activated protein kinase 1 [K04371; EC 2.7.11.24]
* ATF4 (123780649): cyclic AMP-dependent transcription factor ATF-4 [K04374]
* MAPT (123803222): LOW QUALITY PROTEIN: microtubule-associated protein tau [K04380]
* IL1A (123799742): interleukin-1 alpha [K04383]
* AXIN2 (123803074): axin-2 isoform X1 [K04385]
* FAS (123795545): tumor necrosis factor receptor superfamily member 6 [K04390]
* CASP7 (123795973): caspase-7 [K04397; EC 3.4.22.60]
* CASP8 (123798200): caspase-8 isoform X1 [K04398; EC 3.4.22.61]
* CASP9 (123777792): caspase-9 isoform X1 [K04399; EC 3.4.22.62]
* MAP3K5 (123803353): mitogen-activated protein kinase kinase kinase 5 isoform X1 [K04426; EC 2.7.11.25]
* MAP2K7 (123777544): dual specificity mitogen-activated protein kinase kinase 7 isoform X1 [K04431; EC 2.7.12.2]
* MAPK10 (123788054): mitogen-activated protein kinase 10 isoform X1 [K04440; EC 2.7.11.24]
* MAPK9 (123790496): mitogen-activated protein kinase 9 isoform X1 [K04440; EC 2.7.11.24]
* MAPK8 (123800287): mitogen-activated protein kinase 8 isoform X1 [K04440; EC 2.7.11.24]
* DDIT3 (123787214): DNA damage-inducible transcript 3 protein [K04452]
* AKT2 (123784096): RAC-beta serine/threonine-protein kinase isoform X1 [K04456; EC 2.7.11.1]
* AKT3 (123791373): RAC-gamma serine/threonine-protein kinase isoform X1 [K04456; EC 2.7.11.1]
* AKT1 (123793473): RAC-alpha serine/threonine-protein kinase isoform X1 [K04456; EC 2.7.11.1]
* CHUK (123795860): LOW QUALITY PROTEIN: inhibitor of nuclear factor kappa-B kinase subunit alpha [K04467; EC 2.7.11.10]
* PSEN1 (123799015): presenilin-1 isoform X1 [K04505; EC 3.4.23.-]
* IL1B (123799741): interleukin-1 beta [K04519]
* APP (123784172): amyloid beta A4 protein [K04520]
* BACE1 (123792603): beta-secretase 1 isoform X1 [K04521; EC 3.4.23.46]
* PSEN2 (123791662): presenilin 2 [K04522; EC 3.4.23.-]
* APOE (123802174): apolipoprotein E [K04524]
* INS (123775502): insulin [K04526]
* INSR (123777569): insulin receptor isoform X1 [K04527; EC 2.7.10.1]
* SNCA (123789271): alpha-synuclein [K04528]
* APBB1 (123782743): amyloid beta precursor protein binding family B member 1 isoform X1 [K04529]
* NAE1 (123803475): NEDD8-activating enzyme E1 regulatory subunit [K04532]
* LRP1 (123787226): LOW QUALITY PROTEIN: prolow-density lipoprotein receptor-related protein 1 [K04550]
* GRM5 (123792340): metabotropic glutamate receptor 5 isoform X1 [K04604]
* GNAQ (123781527): guanine nucleotide-binding protein G(q) subunit alpha isoform X1 [K04634]
* BID (123778036): BH3-interacting domain death agonist isoform X1 [K04726]
* RELA (123778302): transcription factor p65 [K04735]
* LOC123792512 (123792512): caspase 12 [K04741; EC 3.4.22.-]
* LOC123790761 (123790761): nicotinic acetylcholine receptor alpha-7 [K04809]
* CACNA1C (123777895): voltage-dependent L-type calcium channel subunit alpha-1C [K04850]
* CACNA1D (123798762): voltage-dependent L-type calcium channel subunit alpha-1D isoform X1 [K04851]
* CACNA1F (123797184): voltage-dependent L-type calcium channel subunit alpha-1F isoform X1 [K04853]
* CACNA1S (123785763): LOW QUALITY PROTEIN: voltage-dependent L-type calcium channel subunit alpha-1S [K04857]
* ITPR1 (123799165): inositol 1,4,5-trisphosphate receptor type 1 isoform X1 [K04958]
* ITPR2 (123801684): inositol 1,4,5-trisphosphate receptor type 2 [K04959]
* ITPR3 (123790908): inositol 1,4,5-trisphosphate receptor type 3 [K04960]
* RYR3 (123803932): LOW QUALITY PROTEIN: ryanodine receptor 3 [K04963]
* GRIN1 (123796318): glutamate receptor ionotropic, NMDA 1 isoform X1 [K05208]
* GRIN2A (123783633): glutamate receptor ionotropic, NMDA 2A [K05209]
* GRIN2B (123781746): glutamate receptor ionotropic, NMDA 2B [K05210]
* GRIN2C (123803192): glutamate receptor ionotropic, NMDA 2C [K05211]
* GRIN2D (123776356): glutamate receptor ionotropic, NMDA 2D [K05212]
* IL6 (123788681): interleukin-6 [K05405]
* CSF1 (123795095): macrophage colony-stimulating factor 1 isoform X1 [K05453]
* ATP2A3 (123776916): sarcoplasmic/endoplasmic reticulum calcium ATPase 3 isoform X1 [K05853; EC 7.2.2.10]
* ATP2A2 (123779203): sarcoplasmic/endoplasmic reticulum calcium ATPase 2 [K05853; EC 7.2.2.10]
* ATP2A1 (123784585): sarcoplasmic/endoplasmic reticulum calcium ATPase 1 isoform X1 [K05853; EC 7.2.2.10]
* PLCB3 (123778465): 1-phosphatidylinositol 4,5-bisphosphate phosphodiesterase beta-3 [K05858; EC 3.1.4.11]
* PLCB1 (123799710): 1-phosphatidylinositol 4,5-bisphosphate phosphodiesterase beta-1 isoform X1 [K05858; EC 3.1.4.11]
* PLCB4 (123799736): 1-phosphatidylinositol 4,5-bisphosphate phosphodiesterase beta-4 [K05858; EC 3.1.4.11]
* PLCB2 (123804253): 1-phosphatidylinositol 4,5-bisphosphate phosphodiesterase beta-2 isoform X1 [K05858; EC 3.1.4.11]
* VDAC1 (123790351): voltage-dependent anion-selective channel protein 1 [K05862]
* SLC25A4 (123784508): ADP/ATP translocase 1 [K05863]
* SLC25A5 (123787795): ADP/ATP translocase 2 [K05863]
* SLC25A31 (123793297): ADP/ATP translocase 4 [K05863]
* SLC25A6 (123802759): ADP/ATP translocase 3 [K05863]
* PPID (123793182): peptidyl-prolyl cis-trans isomerase D isoform X1 [K05864; EC 5.2.1.8]
* ADAM17 (123778537): disintegrin and metalloproteinase domain-containing protein 17 isoform X1 [K06059; EC 3.4.24.86]
* PSENEN (123793879): presenilin enhancer 2 [K06170]
* NCSTN (123783296): nicastrin [K06171]
* APH1A (123779204): gamma-secretase subunit APH-1 [K06172]
* APH1B (123800801): gamma-secretase subunit APH-1 [K06172]
* PPP3R2 (123781022): calcineurin subunit B type 2 [K06268]
* PPP3R1 (123786008): calcineurin subunit B type 1 isoform X1 [K06268]
* ADRM1 (148108013): 26S proteasome regulatory subunit N13 [K06691]
* PSMD9 (123779456): 26S proteasome non-ATPase regulatory subunit 9 [K06693]
* ADAM10 (123785029): disintegrin and metalloproteinase domain-containing protein 10 isoform X1 [K06704; EC 3.4.24.81]
* IRS2 (123776714): insulin receptor substrate 2 [K07187]
* MTOR (123779112): LOW QUALITY PROTEIN: serine/threonine-protein kinase mTOR [K07203; EC 2.7.11.1]
* IKBKB (123780295): inhibitor of nuclear factor kappa-B kinase subunit beta isoform X1 [K07209; EC 2.7.11.10]
* IKBKG (123791737): NF-kappa-B essential modulator-like [K07210]
* TUBA8 (123778141): tubulin alpha-8 chain isoform X1 [K07374]
* TUBA4A (123779439): tubulin alpha-4A chain [K07374]
* 123785735: tubulin alpha-8 chain [K07374]
* TUBA1A (123794780): tubulin alpha-1A chain [K07374]
* TUBA1C (123794781): tubulin alpha-1C chain [K07374]
* TUBA1B (123794782): tubulin alpha-1B chain [K07374]
* 123795654: tubulin alpha-3 chain [K07374]
* TUBAL3 (123802293): tubulin alpha chain-like 3 [K07374]
* 123803591: tubulin alpha-3 chain [K07374]
* TUBB3 (123776644): tubulin beta-3 chain [K07375]
* TUBB4A (123779017): tubulin beta-4A chain [K07375]
* TUBB (123794276): tubulin beta chain [K07375]
* TUBB4B (123796304): tubulin beta-4B chain [K07375]
* TUBB2A (123801487): tubulin beta-2A chain [K07375]
* TUBB2B (123801555): tubulin beta-2B chain [K07375]
* TUBB1 (123803293): tubulin beta-1 chain [K07375]
* TUBB6 (123803542): tubulin beta-6 chain [K07375]
* BACE2 (123802633): beta-secretase 2 [K07747; EC 3.4.23.45]
* KRAS (123801699): GTPase KRas isoform X1 [K07827]
* NRAS (123795037): GTPase NRas [K07828]
* NOX1 (123796195): NADPH oxidase 1 [K08008]
* ULK2 (123779782): serine/threonine-protein kinase ULK2 [K08269; EC 2.7.11.1]
* ATG13 (123785004): autophagy-related protein 13 isoform X1 [K08331]
* PIK3R4 (123788371): phosphoinositide 3-kinase regulatory subunit 4 [K08333; EC 2.7.11.1]
* BECN1 (123781873): beclin-1 isoform X1 [K08334]
* BECN2 (123790998): beclin-2 [K08334]
* HSD17B10 (123793530): 3-hydroxyacyl-CoA dehydrogenase type-2 [K08683; EC 1.1.1.35, 1.1.1.178]
* 123782054: cytochrome c [K08738]
* CYCS (123789159): cytochrome c [K08738]
* 123798082: cytochrome c [K08738]
* ARAF (123786515): serine/threonine-protein kinase A-Raf [K08845; EC 2.7.11.1]
* ERN1 (123802936): serine/threonine-protein kinase/endoribonuclease IRE1 [K08852; EC 2.7.11.1, 3.1.26.-]
* EIF2AK3 (123799721): eukaryotic translation initiation factor 2-alpha kinase 3 [K08860; EC 2.7.11.1]
* CSNK1A1 (123803631): casein kinase I isoform X1 [K08957; EC 2.7.11.1]
* CSNK1E (123780701): casein kinase I isoform X1 [K08960; EC 2.7.11.1]
* XBP1 (123788139): LOW QUALITY PROTEIN: X-box-binding protein 1 [K09027]
* ATF6 (123783524): cyclic AMP-dependent transcription factor ATF-6 alpha [K09054]
* PPIF (123783021): peptidyl-prolyl cis-trans isomerase F, mitochondrial [K09565; EC 5.2.1.8]
* KIF5C (123782188): kinesin heavy chain isoform X1 [K10396; EC 5.6.1.3]
* KIF5B (123784881): kinesin-1 heavy chain [K10396; EC 5.6.1.3]
* KIF5A (123787210): LOW QUALITY PROTEIN: kinesin heavy chain [K10396; EC 5.6.1.3]
* KLC2 (123778455): kinesin light chain 2 isoform X1 [K10407]
* KLC1 (123778646): kinesin light chain 1 isoform X1 [K10407]
* KLC4 (123794663): kinesin light chain 4 isoform X1 [K10407]
* KLC3 (123800531): kinesin light chain 3 isoform X1 [K10407]
* SEM1 (123789256): 26S proteasome complex subunit SEM1 [K10881]
* 123796487: 26S proteasome complex subunit SEM1-like [K10881]
* NDUFB11 (123787627): NADH dehydrogenase [ubiquinone] 1 beta subcomplex subunit 11, mitochondrial [K11351]
* NDUFA12 (123780731): NADH dehydrogenase [ubiquinone] 1 alpha subcomplex subunit 12 [K11352]
* 123803761: NADH dehydrogenase (ubiquinone) 1 alpha subcomplex subunit 12 [K11352]
* NDUFA13 (123779949): NADH dehydrogenase [ubiquinone] 1 alpha subcomplex subunit 13 [K11353]
* CDK5R1 (123777080): cyclin-dependent kinase 5 activator 1 [K11716]
* PTGS2 (123801412): prostaglandin G/H synthase 2 [K11987; EC 1.14.99.1]
* NOS1 (123778556): nitric oxide synthase, brain [K13240; EC 1.14.13.39]
* NOS2 (123776978): nitric oxide synthase, inducible isoform X1 [K13241; EC 1.14.13.39]
* SLC39A1 (123783639): zinc transporter ZIP1 [K14709]
* SLC39A2 (123783889): zinc transporter ZIP2 isoform X1 [K14709]
* SLC39A3 (123793982): zinc transporter ZIP3 [K14709]
* SLC39A4 (123779355): zinc transporter ZIP4 [K14710]
* SLC39A5 (123787254): zinc transporter ZIP5 [K14711]
* SLC39A6 (123779591): zinc transporter ZIP6 [K14712]
* SLC39A7 (123790934): zinc transporter SLC39A7 isoform X1 [K14713]
* SLC39A8 (123788892): metal cation symporter ZIP8 [K14714]
* SLC39A9 (123799042): zinc transporter ZIP9 [K14715]
* SLC39A10 (123798155): zinc transporter ZIP10 [K14716]
* SLC39A11 (123802985): zinc transporter ZIP11 isoform X1 [K14717]
* SLC39A12 (123786243): zinc transporter ZIP12 isoform X1 [K14718]
* SLC39A13 (123785024): zinc transporter ZIP13 isoform X1 [K14719]
* SLC39A14 (123777378): metal cation symporter ZIP14 isoform X1 [K14720]
* VDAC2 (123782868): voltage-dependent anion-selective channel protein 2 [K15040]
* LOC123788811 (123788811): voltage-dependent anion channel protein 2 [K15040]
* VDAC3 (123780315): voltage-dependent anion-selective channel protein 3 isoform X1 [K15041]
* IRS1 (123778092): insulin receptor substrate 1 [K16172]
* EIF2AK2 (123799832): interferon-induced, double-stranded RNA-activated protein kinase [K16195; EC 2.7.11.1]
* 123777346: insulin receptor substrate 3 [K17445]
* IRS4 (123780203): LOW QUALITY PROTEIN: insulin receptor substrate 4 [K17446]
* RB1CC1 (123786734): RB1-inducible coiled-coil protein 1 isoform X1 [K17589]
* ATG14 (123800612): beclin 1-associated autophagy-related key regulator [K17889]
* ATG2A (123778272): autophagy-related protein 2 homolog A isoform X1 [K17906]
* ATG2B (123803919): autophagy-related protein 2 homolog B isoform X1 [K17906]
* WIPI2 (123802503): WD repeat domain phosphoinositide-interacting protein 2 isoform X1 [K17908]
* WIPI1 (123802964): WD repeat domain phosphoinositide-interacting protein 1 isoform X1 [K17908]
* AMBRA1 (123799572): activating molecule in BECN1-regulated autophagy protein 1 isoform X1 [K17985]
* AGER (123790961): advanced glycosylation end product-specific receptor isoform X1 [K19722]
* ATG101 (123794727): autophagy-related protein 101 [K19730]
* RTN4 (123785930): reticulon-4 isoform X1 [K20720]
* RTN3 (123778531): reticulon-3 [K20723]
* MCU (123782996): calcium uniporter protein, mitochondrial [K20858]
* NRBF2 (123782954): nuclear receptor-binding factor 2 isoform X1 [K21246]
* ULK1 (123803317): serine/threonine-protein kinase ULK1 isoform X1 [K21357; EC 2.7.11.1]
* SLC11A2 (123794746): natural resistance-associated macrophage protein 2 isoform X1 [K21398]
* CYBB (123787655): LOW QUALITY PROTEIN: cytochrome b-245 heavy chain [K21421; EC 1.-.-.-]
* 123803818: NADPH oxidase 4-like isoform X1 [K21423; EC 1.6.3.-]
